pyrimidine nucleobases salvage I

Organism: Cicer arietinum ICC4958
Source: Carietinum_icc4958Cyc enzyme list, placed on PMN pathways by enzyme name (computationally predicted pathway/genome database)

Identifier: PWY-7183
Synonyms: uracil salvage
Pathway class: Pyrimidine Nucleotide Salvage
Part of: superpathway of pyrimidine ribonucleosides salvage; superpathway of pyrimidine nucleobases salvage
Linked pathways: UMP -> UTP and CTP de novo biosynthesis
Evidence in the reference record: experimental

Summary (from the reference record of this pathway):
General Background The essential ribonucleoside triphosphates (UTP and CTP) can be synthesized either de novo (see superpathway of pyrimidine ribonucleotides de novo biosynthesis) or by utilizing free pyrimidine bases (uracil and cytosine) or their nucleosides (uridine and cytidine) by importing them from the environment. Both free bases and nucleosides can be imported into the cell by specialized transporters [PMID 8982282, 22616996, 22857534]. On the other hand, nucleotides (which are phosphorylated) can not be imported due to their negative charge, and thus can not be salvaged from the environment. Salvage is very important for many types of organisms and cells. Studies with the plant Arabidopsis thaliana showed that uracil salvage is necessary for early development [PMID 19563437] and that uridine salvage plays a crucial role in photoassimilate allocation and partioning [PMID 21828290]. The inability to salvage uracil caused a light-dependent dramatic pale-green to albino phenotype, dwarfism and the inability to produce viable progeny in loss-of-function mutants [PMID 19563437]. In mammals it is generally accepted that only the liver and kidney maintain de novo pyrimidine and purine synthesis, and supply other tissues and organs, including the brain, with pyrimidine nucleosides (mainly uridine) and purine nucleosides and bases for nucleotide synthesis [PMID 11782482, 15772079, 16769123]. Any of the pyrimidine bases and pyrimidine nucleosides can in theory serve as a total source of pyrimidine for ribonucleoside triphosphates biosynthesis (and subsequently for deoxyribonucleoside triphosphates synthesis). It is well documented that yeast prefer to salvage nucleobases, while animals prefer the salvage of nucleosides. About This Pathway The key enzyme in the salvage of the pyrimidine nucleobase uracil is uracil phosphoribosyltransferase (UPRT) (EC 2.4.2.9), which transfers a phosphoribosyl group from 5-phospho-α-D-ribose 1-diphosphate (PRPP) to uracil, generating UMP in a single step. The enzyme is found in archaea, bacteria, lower eukaryotes and plants [PMID 16660311, 216696, 2189783, 8856065, 11773618, 14658380]. This pathway was shown to be the major route for uracil salvage in potato tubers [PMID 12244448]. Mammals lack the enzyme, and thereby are unable to perform the one-step salvage of uracil [PMID 15685165] and are limited to recycling pyrimidine nucleosides via uridine kinases (see pyrimidine ribonucleosides salvage I). Some archaea, bacteria and lower eukaryotes that possess the enzyme cytosine deaminase (EC 3.5.4.1) are also able to salvage exogenously supplied cytosine by converting it to uracil (see pyrimidine nucleobases salvage II).

Steps:
1. 5-phospho-α-D-ribose 1-diphosphate + uracil => diphosphate + UMP (EC 2.4.2.9; URACIL-PRIBOSYLTRANS-RXN)
   enzyme: uracil phosphoribosyltransferase, encoded by Ca_01817, Ca_27197, Ca_03155, Ca_21243, Ca_04676, Ca_30202, Ca_18516, Ca_12643

Genes (8): Ca_01817, Ca_27197, Ca_03155, Ca_21243, Ca_04676, Ca_30202, Ca_18516, Ca_12643
